Organism: Vanilla planifolia. Proteins placed by automatic annotation (unreviewed entries).

Member: very-long-chain 3-oxoacyl-CoA synthase (EC 2.3.1.199). Genes: HPP92_023409 (A0A835PVF9), HPP92_016592 (A0A835QJ52), HPP92_008665 (A0A835REA9), HPP92_000670 (A0A835RQB9), HPP92_002796 (A0A835S0K4), HPP92_019051 (A0A835UPZ0)
  a very-long-chain acyl-CoA + malonyl-CoA + H(+) = a very-long-chain 3-oxoacyl-CoA + CO2 + CoA [RHEA:32727]
Member: very-long-chain (3R)-3-hydroxyacyl-CoA dehydratase (EC 4.2.1.134). Genes: HPP92_014310 (A0A835QRN5)
  a very-long-chain (3R)-3-hydroxyacyl-CoA = a very-long-chain (2E)-enoyl-CoA + H2O [RHEA:45812]
Other members. Genes: HPP92_020934 (A0A835Q029), HPP92_021295 (A0A835Q1P7), HPP92_008548 (A0A835R917), HPP92_005126 (A0A835RJP2), HPP92_008003 (A0A835RNG9), HPP92_006137 (A0A835RNI0), HPP92_023628 (A0A835UGF7), HPP92_020957 (A0A835UH40), HPP92_009114 (A0A835V606)

Pathway: fatty acid biosynthesis (lipid metabolism) in Vanilla planifolia.
